S-adenosyl-L-methionine biosynthesis in Pukyongiella litopenaei

Class: Amino-acid biosynthesis. Proteins placed by automatic annotation (unreviewed entries).

Sub-pathway: S-adenosyl-L-methionine from L-methionine
Step 1 of 1: methionine adenosyltransferase (EC 2.5.1.6). Genes: metK (C6Y53_10855, A0A2S0MQJ2)
  L-methionine + ATP + H2O = S-adenosyl-L-methionine + phosphate + diphosphate [RHEA:21080]
